Pathway: Inositol phosphate metabolism - Ignisphaera aggregans
KEGG pathway iag00562
Organism: Ignisphaera aggregans (Prokaryotes > Archaea > Thermoproteota > Ignisphaera)
Projected from a reference pathway through KEGG orthologs, so not all of it need apply to this organism.
Class: Metabolism > Carbohydrate metabolism

## Reactions
1D-myo-Inositol 3-phosphate => myo-Inositol. 1D-myo-Inositol 3-phosphate + H2O <=> myo-Inositol + Orthophosphate (R01187, EC 3.1.3.25). Catalysed by myo-inositol-1(or 4)-monophosphatase: Igag_1714.
Inositol 1-phosphate => myo-Inositol. Inositol 1-phosphate + H2O <=> myo-Inositol + Orthophosphate (R01185, EC 3.1.3.25). Catalysed by myo-inositol-1(or 4)-monophosphatase: Igag_1714.
Glycerone phosphate => D-Glyceraldehyde 3-phosphate. D-Glyceraldehyde 3-phosphate <=> Glycerone phosphate (R01015, EC 5.3.1.1). Catalysed by triosephosphate isomerase (TIM): Igag_0117.
1D-myo-Inositol 3-phosphate => CDP-1L-myo-inositol. CTP + 1D-myo-Inositol 3-phosphate <=> Diphosphate + CDP-1L-myo-inositol (R09669, EC 2.7.7.74). Catalysed by 1L-myo-inositol 1-phosphate cytidylyltransferase / CDP-L-myo-inositol myo-inositolphosphotransferase: Igag_0487.
CDP-1L-myo-inositol + 1D-myo-Inositol 3-phosphate => Bis(1L-myo-inositol)-3,1'-phosphate 1-phosphate. CDP-1L-myo-inositol + 1D-myo-Inositol 3-phosphate <=> CMP + Bis(1L-myo-inositol)-3,1'-phosphate 1-phosphate (R09670, EC 2.7.8.34). Catalysed by 1L-myo-inositol 1-phosphate cytidylyltransferase / CDP-L-myo-inositol myo-inositolphosphotransferase: Igag_0487.
myo-Inositol 4-phosphate => myo-Inositol. myo-Inositol 4-phosphate + H2O <=> myo-Inositol + Orthophosphate (R01186, EC 3.1.3.25). Catalysed by myo-inositol-1(or 4)-monophosphatase: Igag_1714.
D-Glucose 6-phosphate <=> 1D-myo-Inositol 3-phosphate (R07324, EC 5.5.1.4). Catalysed by myo-inositol-1-phosphate synthase: Igag_1277.
